Butanoate metabolism in unclassified Oribacterium (metagenomic species pangenome msp_0995)
Subsystem of Gut microbiome atlas model msp_0995, a genome-scale metabolic model of unclassified Oribacterium (metagenomic species pangenome msp_0995). It holds 9 reactions.
The model file names no subsystems; reactions are grouped by the subsystem or pathway that their identifiers have in BiGG, VMH, KEGG or MetaCyc, so a group may be only a fragment of its pathway.

reaction | equation | compartment | EC | gene rule | PMID
rxn00869: butyraldehyde:NAD+ oxidoreductase (CoA-acetylating) | NAD + CoA + Butanal -> NADH + H+ + Butyryl-CoA | cytosol | 1.2.1.10, 1.2.1.57 | - | -
rxn00989: Acetoacetyl-CoA hydrolase | H2O + Acetoacetyl-CoA -> CoA + H+ + Acetoacetate | cytosol | 3.1.2.11 | - | -
rxn02112: (R,R)-Butane-2,3-diol:NAD+ oxidoreductase | NAD + BDOH <-> NADH + H+ + ACTN | cytosol | 1.1.1.4 | - | -
rxn01686: (S,S)-Butane-2,3-diol:NAD+ oxidoreductase | NADH + H+ + ACTN -> NAD + (S,S)-2,3-Butanediol | cytosol | 1.1.1.76 | - | -
rxn02527 | NADH + H+ + Butanal -> NAD + n-Butanol | cytosol | 1.1.1.- | - | -
rxn02528 | NADPH + H+ + Butanal <-> NADP + n-Butanol | cytosol | 1.1.1.- | - | -
rxn02768 | H2O + Glutaconyl-1-CoA <-> 2-Hydroxyglutaryl-CoA | cytosol | 4.2.1.- | - | -
rxn02810: (E)-Glutaconate CoA-transferase | Acetyl-CoA + 2-Hydroxyglutarate <-> Acetate + 2-Hydroxyglutaryl-CoA | cytosol | 2.8.3.12 | - | -
rxn03468: 3-Butyn-1-al:NAD+ oxidoreductase | H2O + NAD + 3-Butyn-1-al -> NADH + 2 H+ + 3-Butynoate | cytosol | 1.2.1.3 | - | -